# Arginine and proline metabolism - Chlorobium phaeovibrioides
KEGG pathway pvi00330
Organism: Chlorobium phaeovibrioides (Prokaryotes > Bacteria > Chlorobiota > Chlorobium)
The steps and any description are KEGG's general ones. This genome's genes are matched to them by orthology.
Class: Metabolism > Amino acid metabolism

## Proline biosynthesis, glutamate => proline (module M00015, complete in this genome)
1) L-Glutamate => L-Glutamyl 5-phosphate. ATP + L-Glutamate <=> ADP + L-Glutamyl 5-phosphate (R00239, EC 2.7.2.11). Catalysed by glutamate 5-kinase: Cvib_1293.
2) L-Glutamyl 5-phosphate => L-Glutamate 5-semialdehyde. L-Glutamate 5-semialdehyde + Orthophosphate + NADP+ <=> L-Glutamyl 5-phosphate + NADPH + H+ (R03313, EC 1.2.1.41). Catalysed by glutamate-5-semialdehyde dehydrogenase: Cvib_1295.
3) L-Glutamate 5-semialdehyde <=> (S)-1-Pyrroline-5-carboxylate. L-Glutamate 5-semialdehyde <=> (S)-1-Pyrroline-5-carboxylate + H2O (R03314). Non-enzymatic.
4) (S)-1-Pyrroline-5-carboxylate <=> L-Proline. L-Proline + NADP+ <=> (S)-1-Pyrroline-5-carboxylate + NADPH + H+ (R01251, EC 1.5.1.2). Catalysed by pyrroline-5-carboxylate reductase: Cvib_0217.

## Further reactions
L-Arginine => Agmatine. L-Arginine <=> Agmatine + CO2 (R00566, EC 4.1.1.19). Catalysed by arginine decarboxylase: Cvib_1209.
(S)-1-Pyrroline-5-carboxylate <=> L-Proline. L-Proline + NAD+ <=> (S)-1-Pyrroline-5-carboxylate + NADH + H+ (R01248, EC 1.5.1.2). Catalysed by pyrroline-5-carboxylate reductase: Cvib_0217.
Agmatine => N-Carbamoylputrescine. Agmatine + H2O <=> N-Carbamoylputrescine + Ammonia (R01416, EC 3.5.3.12). Catalysed by agmatine deiminase: Cvib_1332.
N-Carbamoylputrescine => Putrescine. N-Carbamoylputrescine + H2O <=> Putrescine + CO2 + Ammonia (R01152, EC 3.5.1.53). Catalysed by N-carbamoylputrescine amidase: Cvib_1334.
L-1-Pyrroline-3-hydroxy-5-carboxylate => Hydroxyproline. Hydroxyproline + NAD+ <=> L-1-Pyrroline-3-hydroxy-5-carboxylate + NADH + H+ (R03291, EC 1.5.1.2). Catalysed by pyrroline-5-carboxylate reductase: Cvib_0217.
L-1-Pyrroline-3-hydroxy-5-carboxylate => Hydroxyproline. Hydroxyproline + NADP+ <=> L-1-Pyrroline-3-hydroxy-5-carboxylate + NADPH + H+ (R03293, EC 1.5.1.2). Catalysed by pyrroline-5-carboxylate reductase: Cvib_0217.
L-erythro-4-Hydroxyglutamate => (4R)-4-Hydroxy-2-oxoglutarate. L-erythro-4-Hydroxyglutamate + 2-Oxoglutarate <=> (4R)-4-Hydroxy-2-oxoglutarate + L-Glutamate (R05052, EC 2.6.1.1). Catalysed by aspartate aminotransferase: Cvib_0768.

## Modules complete in this genome
Proline biosynthesis, glutamate => proline (M00015)
